Gut microbiome atlas model msp_1152: Alanine, aspartate and glutamate metabolism
Organism: unclassified Sutterellaceae (metagenomic species pangenome msp_1152)
13 reactions.
The model file names no subsystems; reactions are grouped by the subsystem or pathway that their identifiers have in BiGG, VMH, KEGG or MetaCyc, so a group may be only a fragment of its pathway.

- NADPH + NH3 + 2-Oxoglutarate + H+ -> H2O + NADP + L-Glutamate in the cytosol. L-Glutamate:NADP+ oxidoreductase (deaminating) (EC 1.4.1.3, 1.4.1.4), no gene assigned.
- ATP + NH3 + L-Glutamate -> ADP + Phosphate + L-Glutamine + H+ in the cytosol. L-Glutamate:ammonia ligase (ADP-forming) (EC 6.3.1.2), no gene assigned.
- NADPH + 2-Oxoglutarate + L-Glutamine + H+ -> NADP + 2 L-Glutamate in the cytosol. L-Glutamate:NADP+ oxidoreductase (transaminating) (EC 1.4.1.13), no gene assigned.
- 2-Oxoglutarate + L-Alanine <-> Pyruvate + L-Glutamate in the cytosol. L-Alanine:2-oxoglutarate aminotransferase (EC 2.6.1.2), no gene assigned.
- 2-Oxoglutarate + GABA <-> L-Glutamate + 4-Oxobutanoate in the cytosol. 4-Aminobutanoate:2-oxoglutarate aminotransferase (EC 2.6.1.19), no gene assigned.
- H2O + NADP + 4-Oxobutanoate -> NADPH + Succinate + 2 H+ in the cytosol. Succinate-semialdehyde:NADP+ oxidoreductase (EC 1.2.1.16), no gene assigned.
- H2O + L-Glutamine -> NH3 + L-Glutamate in the cytosol. L-Glutamine amidohydrolase (EC 3.5.1.2, 3.5.1.38, 6.3.5.5), no gene assigned.
- L-Glutamine + D-fructose-6-phosphate -> L-Glutamate + D-Glucosamine phosphate in the cytosol. L-Glutamine:D-fructose-6-phosphate aminotransferase (hexose (EC 2.6.1.16), no gene assigned.
- H2O + L-Asparagine -> NH3 + L-Aspartate in the cytosol. L-Asparagine amidohydrolase (EC 3.5.1.1, 3.5.1.38), no gene assigned.
- L-Aspartate -> NH3 + Fumarate in the cytosol. L-Aspartate ammonia-lyase (EC 3.5.1.38, 4.3.1.1), no gene assigned.
- L-Aspartate <-> D-Aspartate in the cytosol. L-Aspartate racemase (EC 5.1.1.13), no gene assigned.
- ATP + L-Aspartate + Citrulline <-> PPi + AMP + L-Argininosuccinate in the cytosol. L-Citrulline:L-aspartate ligase (AMP-forming) (EC 6.3.4.5), no gene assigned.
- L-Argininosuccinate -> L-Arginine + Fumarate in the cytosol. N-(L-Argininosuccinate) arginie-lyase (EC 4.3.2.1), no gene assigned.